Organism: Rhizoctonia solani 123E. Proteins placed by automatic annotation (unreviewed entries).

Sub-pathway: L-histidine from 5-phospho-alpha-D-ribose 1-diphosphate
Step 1 of 9: ATP phosphoribosyltransferase (EC 2.4.2.17). Genes: V565_157250 (A0A074RKN9)
  1-(5-phospho-beta-D-ribosyl)-ATP + diphosphate = 5-phospho-alpha-D-ribose 1-diphosphate + ATP [RHEA:18473]
Step 3 of 9: phosphoribosyl-AMP cyclohydrolase (EC 3.5.4.19); phosphoribosyl-ATP diphosphatase (EC 3.6.1.31); histidinol dehydrogenase (EC 1.1.1.23). Genes: V565_030460 (A0A074SU79)
  1-(5-phospho-beta-D-ribosyl)-5'-AMP + H2O = 1-(5-phospho-beta-D-ribosyl)-5-[(5-phospho-beta-D-ribosylamino)methylideneamino]imidazole-4-carboxamide [RHEA:20049]
  1-(5-phospho-beta-D-ribosyl)-ATP + H2O = 1-(5-phospho-beta-D-ribosyl)-5'-AMP + diphosphate + H(+) [RHEA:22828]
  L-histidinol + 2 NAD(+) + H2O = L-histidine + 2 NADH + 3 H(+) [RHEA:20641]
Step 4 of 9: 1-(5-phosphoribosyl)-5-[(5-phosphoribosylamino)methylideneamino]imidazole-4-carboxamide isomerase (EC 5.3.1.16). Genes: V565_211140 (A0A074RGI2)
  1-(5-phospho-beta-D-ribosyl)-5-[(5-phospho-beta-D-ribosylamino)methylideneamino]imidazole-4-carboxamide = 5-[(5-phospho-1-deoxy-D-ribulos-1-ylimino)methylamino]-1-(5-phospho-beta-D-ribosyl)imidazole-4-carboxamide [RHEA:15469]
Step 5 of 9: imidazole glycerol-phosphate synthase (EC 4.3.2.10); glutaminase (EC 3.5.1.2). Genes: V565_019780 (A0A074SWN5)
  5-[(5-phospho-1-deoxy-D-ribulos-1-ylimino)methylamino]-1-(5-phospho-beta-D-ribosyl)imidazole-4-carboxamide + L-glutamine = D-erythro-1-(imidazol-4-yl)glycerol 3-phosphate + 5-amino-1-(5-phospho-beta-D-ribosyl)imidazole-4-carboxamide + L-glutamate + H(+) [RHEA:24793]
  L-glutamine + H2O = L-glutamate + NH4(+) [RHEA:15889]
Step 6 of 9: imidazoleglycerol-phosphate dehydratase (EC 4.2.1.19). Genes: V565_033880 (A0A074S1K4)
  D-erythro-1-(imidazol-4-yl)glycerol 3-phosphate = 3-(imidazol-4-yl)-2-oxopropyl phosphate + H2O [RHEA:11040]
Step 8 of 9: histidinol-phosphatase (EC 3.1.3.15). Genes: V565_191680 (A0A074RPG4)
  L-histidinol phosphate + H2O = L-histidinol + phosphate [RHEA:14465]

Pathway: L-histidine biosynthesis (amino-acid biosynthesis) in Rhizoctonia solani 123E.
